L-phenylalanine degradation in Marinomonas profundi

Class: Amino-acid degradation. Proteins placed by automatic annotation (unreviewed entries).

Other members. Genes: fahA (HGG82_02260, A0A847QZP7)
